L-lysine biosynthesis via DAP pathway in Viridibacillus arvi

Class: Amino-acid biosynthesis. Proteins placed by automatic annotation (unreviewed entries).

Sub-pathway: (S)-tetrahydrodipicolinate from L-aspartate
Step 1 of 4: aspartate kinase (EC 2.7.2.4). Genes: AMD00_11285 (A0A0M0LE57), AMD00_08375 (A0A0M0LNW0)
  L-aspartate + ATP = 4-phospho-L-aspartate + ADP [RHEA:23776]
Step 2 of 4: aspartate-semialdehyde dehydrogenase (EC 1.2.1.11). Genes: asd (AMD00_12735, A0A0M0LDV5)
  L-aspartate 4-semialdehyde + phosphate + NADP(+) = 4-phospho-L-aspartate + NADPH + H(+) [RHEA:24284]
Step 3 of 4: 4-hydroxy-tetrahydrodipicolinate synthase (EC 4.3.3.7). Genes: dapA (AMD00_20895, A0A0M0LAJ7), dapA (AMD00_12730, A0A0M0LEU3)
  L-aspartate 4-semialdehyde + pyruvate = (2S,4S)-4-hydroxy-2,3,4,5-tetrahydrodipicolinate + H2O + H(+) [RHEA:34171]
Step 4 of 4: 4-hydroxy-tetrahydrodipicolinate reductase (EC 1.17.1.8). Genes: dapB (AMD00_11610, A0A0M0LD89)
  (S)-2,3,4,5-tetrahydrodipicolinate + NAD(+) + H2O = (2S,4S)-4-hydroxy-2,3,4,5-tetrahydrodipicolinate + NADH + H(+) [RHEA:35323]
  (S)-2,3,4,5-tetrahydrodipicolinate + NADP(+) + H2O = (2S,4S)-4-hydroxy-2,3,4,5-tetrahydrodipicolinate + NADPH + H(+) [RHEA:35331]

Sub-pathway: DL-2,6-diaminopimelate from (S)-tetrahydrodipicolinate
Step 1 of 1: diaminopimelate dehydrogenase (EC 1.4.1.16). Genes: AMD00_14320 (A0A0M0LEL5)
  meso-2,6-diaminopimelate + NADP(+) + H2O = (S)-2-amino-6-oxoheptanedioate + NH4(+) + NADPH + H(+) [RHEA:13561]

Sub-pathway: LL-2,6-diaminopimelate from (S)-tetrahydrodipicolinate (acetylase route)
Step 1 of 3: tetrahydrodipicolinate N-acetyltransferase (EC 2.3.1.89). Genes: dapH (AMD00_13915, A0A0M0LEY6)
  (S)-2,3,4,5-tetrahydrodipicolinate + acetyl-CoA + H2O = L-2-acetamido-6-oxoheptanedioate + CoA [RHEA:13085]

Sub-pathway: LL-2,6-diaminopimelate from (S)-tetrahydrodipicolinate (succinylase route)
Step 3 of 3: succinyl-diaminopimelate desuccinylase (EC 3.5.1.18). Genes: AMD00_09855 (A0A0M0LCK3)
  N-succinyl-(2S,6S)-2,6-diaminopimelate + H2O = (2S,6S)-2,6-diaminopimelate + succinate [RHEA:22608]

Sub-pathway: DL-2,6-diaminopimelate from LL-2,6-diaminopimelate
Step 1 of 1: diaminopimelate epimerase (EC 5.1.1.7). Genes: dapF (AMD00_10315, A0A0M0LD22)
  (2S,6S)-2,6-diaminopimelate = meso-2,6-diaminopimelate [RHEA:15393]

Sub-pathway: L-lysine from DL-2,6-diaminopimelate
Step 1 of 1: diaminopimelate decarboxylase (EC 4.1.1.20). Genes: lysA (AMD00_12420, A0A0M0LEP4), AMD00_05085 (A0A0M0LLM6)
  meso-2,6-diaminopimelate + H(+) = L-lysine + CO2 [RHEA:15101]
